A KEGG organism pathway
Organism: Thermoanaerobacterium saccharolyticum (Prokaryotes > Bacteria > Clostridia > Thermoanaerobacterium)
Genes are placed on KEGG's reference pathway by orthology. The organism may not use every step.

Genes:
- Tsac_1031: preprotein translocase, SecY subunit [K03076]
- Tsac_0997: preprotein translocase, SecE subunit [K03073]
- Tsac_2479: preprotein translocase, SecG subunit [K03075]
- Tsac_1690: protein-export membrane protein SecD [K03072]
- Tsac_1691: protein-export membrane protein SecF [K03074]
- Tsac_1687: preprotein translocase, YajC subunit [K03210]
- Tsac_0549: membrane protein insertase, YidC/Oxa1 family [K03217]
- Tsac_2632: Protein translocase subunit secA [K03070; EC 7.4.2.8]
- Tsac_1762: signal recognition particle protein [K03106; EC 3.6.5.4]
- Tsac_1760: signal recognition particle-docking protein FtsY [K03110]
- Tsac_0577: signal peptidase I [K03100; EC 3.4.21.89]
- Tsac_2002: Lipoprotein signal peptidase [K03101; EC 3.4.23.36]

The pathway described above: Protein export - Thermoanaerobacterium saccharolyticum
KEGG pathway tsh03060
Class: Genetic Information Processing > Folding, sorting and degradation
